Lipoate biosynthesis in Sporolactobacillus terrae DRG1

Genome GCF_004014985.1 (Bacilli); 2 of 3 orthologous groups present.

- LipA, Lipoate synthase (COG0320; EC 2.8.1.8): C0679_RS05125 (WP_010026281.1, 309 aa)
  [[Fe-S] cluster scaffold protein carrying a second [4Fe-4S](2+) cluster] + N(6)-octanoyl-L-lysyl-[protein] + 2 oxidized [2Fe-2S]-[ferredoxin] + 2 S-adenosyl-L-methionine + 4 H(+) = [[Fe-S] cluster scaffold protein] + N(6)-[(R)-dihydrolipoyl]-L-lysyl-[protein] + 4 Fe(3+) + 2 hydrogen sulfide + 2 5'-deoxyadenosine + 2 L-methionine + 2 reduced [2Fe-2S]-[ferredoxin]
- LplA, Lipoate-protein ligase A (COG0095; EC 6.3.1.20): C0679_RS05120 (WP_128166474.1, 273 aa), C0679_RS05400 (WP_128167303.1, 329 aa), C0679_RS14180 (WP_028976136.1, 276 aa)
  L-lysyl-[lipoyl-carrier protein] + (R)-lipoate + ATP = N(6)-[(R)-lipoyl]-L-lysyl-[lipoyl-carrier protein] + AMP + diphosphate + H(+)
Not found in this genome: LipB (COG0321)
